# Protein translocation > mitochondrion > inner mitochondrion membrane TIM translocation system

Organism: Avicennia marina
Source: MapMan bin assignment (PLAZA 5.0)

Protein translocation > mitochondrion > inner mitochondrion membrane TIM translocation system > component Pam16 (2):
- MSTRG.4646
- MSTRG.9372

Protein translocation > mitochondrion > inner mitochondrion membrane TIM translocation system > component Pam18 (3):
- MSTRG.5419
- MSTRG.23200
- MSTRG.27681

Protein translocation > mitochondrion > inner mitochondrion membrane TIM translocation system > component Tim44 (2):
MSTRG.16949, MSTRG.27624

Protein translocation > mitochondrion > inner mitochondrion membrane TIM translocation system > component Tim17 (3):
- MSTRG.10601
- MSTRG.11683
- MSTRG.26385

Protein translocation > mitochondrion > inner mitochondrion membrane TIM translocation system > component Tim23 (2):
MSTRG.4781, MSTRG.9508

Protein translocation > mitochondrion > inner mitochondrion membrane TIM translocation system > component Tim21 (1):
MSTRG.4922

Protein translocation > mitochondrion > inner mitochondrion membrane TIM translocation system > phosphatase component Tim50 (2):
- MSTRG.15789
- MSTRG.6991

Protein translocation > mitochondrion > inner mitochondrion membrane TIM translocation system > component B14-7 (1):
MSTRG.19893

Identifier: 23.2.3
Parent bin: Protein translocation > mitochondrion
Child terms with annotated genes: Protein translocation > mitochondrion > inner mitochondrion membrane TIM translocation system > component Pam16 (2); Protein translocation > mitochondrion > inner mitochondrion membrane TIM translocation system > component Pam18 (3); Protein translocation > mitochondrion > inner mitochondrion membrane TIM translocation system > component Tim44 (2); Protein translocation > mitochondrion > inner mitochondrion membrane TIM translocation system > component Tim17 (3); Protein translocation > mitochondrion > inner mitochondrion membrane TIM translocation system > component Tim23 (2); Protein translocation > mitochondrion > inner mitochondrion membrane TIM translocation system > component Tim21 (1); Protein translocation > mitochondrion > inner mitochondrion membrane TIM translocation system > phosphatase component Tim50 (2); Protein translocation > mitochondrion > inner mitochondrion membrane TIM translocation system > component B14-7 (1)
